Solute transport > porins > outer membrane porin (OEP21)
Secale cereale, MapMan bin assignment (PLAZA 5.0)

Identifier: 24.4.2
Parent bin: Solute transport > porins

Genes assigned to this bin (1):
- GWHGASIY017494
